Phospholipid metabolism in Ammonifex degensii KC4

Class: Lipid metabolism. Proteins placed by automatic annotation (unreviewed entries).

Member: acyl phosphate:glycerol-3-phosphate acyltransferase (EC 2.3.1.275). Genes: plsY (Adeg_1223, C9R7Q5)
  an acyl phosphate + sn-glycerol 3-phosphate = a 1-acyl-sn-glycero-3-phosphate + phosphate [RHEA:34075]
Member: phosphate acyltransferase (EC 2.3.1.274). Genes: plsX (Adeg_0955, C9RCW3)
  a fatty acyl-[ACP] + phosphate = an acyl phosphate + holo-[ACP] [RHEA:42292]
